# O-Antigen nucleotide sugar biosynthesis - Paenibacillus tritici
KEGG pathway ptri00541
Organism: Paenibacillus tritici (Prokaryotes > Bacteria > Bacilli > Paenibacillus)
Projected from a reference pathway through KEGG orthologs, so not all of it need apply to this organism.
Class: Metabolism > Glycan biosynthesis and metabolism

## dTDP-L-Rha biosynthesis, Glc-1P => dTDP-L-Rha (module M00793, complete in this genome)
Step 1: D-Glucose 1-phosphate => dTDP-glucose. dTTP + D-Glucose 1-phosphate <=> Diphosphate + dTDP-glucose (R02328, EC 2.7.7.24). Catalysed by glucose-1-phosphate thymidylyltransferase: KDC22_11700, KDC22_27275, rfbA (KDC22_30140), KDC22_32030.
Step 2: dTDP-glucose => dTDP-4-oxo-6-deoxy-D-glucose. dTDP-glucose <=> dTDP-4-oxo-6-deoxy-D-glucose + H2O (R06513, EC 4.2.1.46). Catalysed by dTDP-glucose 4,6-dehydratase: KDC22_03470, rfbB (KDC22_26705), rfbB (KDC22_30045).
Step 3: dTDP-4-oxo-6-deoxy-D-glucose <=> dTDP-4-dehydro-beta-L-rhamnose (R06514, EC 5.1.3.13). Catalysed by dTDP-4-dehydrorhamnose 3,5-epimerase: rfbC (KDC22_30145).
Step 4: dTDP-4-dehydro-beta-L-rhamnose => dTDP-L-rhamnose. dTDP-L-rhamnose + NADP+ <=> dTDP-4-dehydro-beta-L-rhamnose + NADPH + H+ (R02777, EC 1.1.1.133). Catalysed by dTDP-4-dehydrorhamnose reductase: KDC22_27190, rfbD (KDC22_30040).

## UDP-ManNAcA biosynthesis, UDP-GlcNAc => UDP-ManNAcA (module M01014, complete in this genome)
Step 1: UDP-N-acetyl-alpha-D-glucosamine <=> UDP-N-acetyl-D-mannosamine (R00420, EC 5.1.3.14). Catalysed by UDP-N-acetylglucosamine 2-epimerase (non-hydrolysing): wecB (KDC22_27200), wecB (KDC22_30750).
Step 2: UDP-N-acetyl-D-mannosamine => UDP-N-acetyl-D-mannosaminouronate. UDP-N-acetyl-D-mannosamine + 2 NAD+ + H2O <=> UDP-N-acetyl-D-mannosaminouronate + 2 NADH + 2 H+ (R03317, EC 1.1.1.336). Catalysed by UDP-N-acetyl-D-mannosaminuronic acid dehydrogenase: KDC22_26710.

## CDP-Abe biosynthesis, Glc-1P => CDP-Abe (module M01030, partly present)
Step 1: D-Glucose 1-phosphate <=> CDP-glucose. CTP + D-Glucose 1-phosphate <=> Diphosphate + CDP-glucose (R00956, EC 2.7.7.33). Catalysed by glucose-1-phosphate cytidylyltransferase: rfbF (KDC22_30075).
Step 2: CDP-glucose => CDP-4-dehydro-6-deoxy-D-glucose. CDP-glucose <=> CDP-4-dehydro-6-deoxy-D-glucose + H2O (R02426, EC 4.2.1.45). Catalysed by CDP-glucose 4,6-dehydratase: rfbG (KDC22_30070).
Step 3: CDP-4-dehydro-6-deoxy-D-glucose => CDP-4-dehydro-3,6-dideoxy-D-glucose. CDP-4-dehydro-3,6-dideoxy-D-glucose + NAD+ + H2O <=> CDP-4-dehydro-6-deoxy-D-glucose + NADH + H+ (R03391, EC 1.17.1.1). Catalysed by CDP-4-dehydro-6-deoxyglucose reductase, E1: rfbH (KDC22_23025), rfbH (KDC22_30080). Alternatively: CDP-4-dehydro-3,6-dideoxy-D-glucose + NADP+ + H2O <=> CDP-4-dehydro-6-deoxy-D-glucose + NADPH + H+ (R03392, EC 1.17.1.1). Catalysed by CDP-4-dehydro-6-deoxyglucose reductase, E1: rfbH.
Step 4: CDP-4-dehydro-3,6-dideoxy-D-glucose => CDP-abequose. Reaction R08711. No gene is listed for this step.

## Further reactions
UDP-glucose => UDP-glucuronate. UDP-glucose + H2O + 2 NAD+ <=> UDP-glucuronate + 2 NADH + 2 H+ (R00286, EC 1.1.1.22). Catalysed by UDPglucose 6-dehydrogenase: KDC22_04890.
UDP-N-acetyl-alpha-D-glucosamine => UDP-N-acetyl-2-amino-2-deoxy-D-glucuronate. UDP-N-acetyl-alpha-D-glucosamine + 2 NAD+ + H2O <=> UDP-N-acetyl-2-amino-2-deoxy-D-glucuronate + 2 NADH + 2 H+ (R00421, EC 1.1.1.136). Catalysed by UDP-N-acetyl-D-glucosamine dehydrogenase: KDC22_23070.
UDP-N-acetyl-2-amino-2-deoxy-D-glucuronate => UDP-2-acetamido-2-deoxy-alpha-D-ribo-hex-3-uluronate. UDP-N-acetyl-2-amino-2-deoxy-D-glucuronate + NAD+ <=> UDP-2-acetamido-2-deoxy-alpha-D-ribo-hex-3-uluronate + NADH + H+ (R10140, EC 1.1.1.335). Catalysed by UDP-N-acetyl-2-amino-2-deoxyglucuronate dehydrogenase: KDC22_23040.
D-Mannose 1-phosphate <=> GDP-mannose. GTP + D-Mannose 1-phosphate <=> Diphosphate + GDP-mannose (R00885, EC 2.7.7.13). Catalysed by mannose-1-phosphate guanylyltransferase: KDC22_01755, KDC22_04895; mannose-1-phosphate guanylyltransferase / mannose-6-phosphate isomerase: KDC22_22345.
D-Glucose 1-phosphate <=> UDP-glucose. UTP + D-Glucose 1-phosphate <=> Diphosphate + UDP-glucose (R00289, EC 2.7.7.9). Catalysed by UTP--glucose-1-phosphate uridylyltransferase: galU (KDC22_04835), galU (KDC22_30125).
N-Acetyl-alpha-D-glucosamine 1-phosphate => UDP-N-acetyl-alpha-D-glucosamine. UTP + N-Acetyl-alpha-D-glucosamine 1-phosphate <=> Diphosphate + UDP-N-acetyl-alpha-D-glucosamine (R00416, EC 2.7.7.23). Catalysed by bifunctional UDP-N-acetylglucosamine pyrophosphorylase / glucosamine-1-phosphate N-acetyltransferase: glmU (KDC22_00185).

## Modules complete in this genome
dTDP-L-Rha biosynthesis, Glc-1P => dTDP-L-Rha (M00793)
UDP-ManNAcA biosynthesis, UDP-GlcNAc => UDP-ManNAcA (M01014)
